EMBL GEMs Bacillus tuaregi Marseille P2489: Phosphate and sulfur
Organism: Bacillus tuaregi Marseille P2489
3 reactions and 2 genes.
The model file names no subsystems; reactions are grouped by the subsystem or pathway that their identifiers have in BiGG, VMH, KEGG or MetaCyc, so a group may be only a fragment of its pathway.

1. FMN dependent monooxygenase  hexanesulfonate
   O2 + Flavin mononucleotide reduced + Hexanesulfonate → FMN + H+ + H2O + Sulfite + Hexanal  (cytosol)

2. Sulfite reductase  NADPH2, EC 1.8.1.2
   4 H+ + 3 NADPH + Sulfite → 3 H2O + Hydrogen sulfide + 3 NADP+  (cytosol)
   Genes: WP_071394001.1 or WP_071394002.1

3. FMN dependent monooxygenase  taurine
   O2 + Taurine + Flavin mononucleotide reduced → FMN + H+ + H2O + Sulfite + Aminoacetaldehyde  (cytosol)

Genes: WP_071394001.1, WP_071394002.1